A KEGG organism pathway
Organism: Vespa crabro (European hornet) (Eukaryotes > Animals > Insects > Hymenoptera)
Projected from a reference pathway through KEGG orthologs, so not all of it need apply to this organism.

Reactions
Thiamin monophosphate => Thiamine. Thiamin monophosphate + H2O <=> Thiamine + Orthophosphate (R02135, EC 3.1.3.1). Catalysed by alkaline phosphatase: 124423000, 124431428, 124432907.
Thiamine => Thiamin diphosphate. ATP + Thiamine <=> AMP + Thiamin diphosphate (R00619, EC 2.7.6.2). Catalysed by thiamine pyrophosphokinase: 124423250.
Thiamin diphosphate => Thiamin monophosphate. Thiamin diphosphate + H2O <=> Thiamin monophosphate + Orthophosphate (R00615, EC 3.6.1.15). Catalysed by nucleoside-triphosphatase: 124425849.
Thiamin diphosphate => Thiamin triphosphate. Thiamin diphosphate + ADP <=> Thiamin triphosphate + AMP (R11319, EC 2.7.4.3). Catalysed by adenylate kinase: 124423706, Ak1 (124425161), Ak2 (124428638).
[Enzyme]-cysteine + L-Cysteine => [Enzyme]-S-sulfanylcysteine. [Enzyme]-cysteine + L-Cysteine <=> [Enzyme]-S-sulfanylcysteine + L-Alanine (R07460, EC 2.8.1.7). Catalysed by cysteine desulfurase: Nfs1 (124426866).

The pathway described above: Thiamine metabolism - Vespa crabro (European hornet)
KEGG pathway vcrb00730
Class: Metabolism > Metabolism of cofactors and vitamins
